L-tyrosine biosynthesis in Pochonia chlamydosporia 170

Class: Amino-acid biosynthesis. Proteins placed by automatic annotation (unreviewed entries).

Sub-pathway: (4-hydroxyphenyl)pyruvate from prephenate (NADP(+) route)
Step 1 of 1: prephenate dehydrogenase (NADP(+)) (EC 1.3.1.13). Genes: VFPPC_08224 (A0A179FNR2)
  prephenate + NADP(+) = 3-(4-hydroxyphenyl)pyruvate + CO2 + NADPH [RHEA:21640]
